Organism: Hypericibacter adhaerens R5959, genome GCF_008728835.1 (Alphaproteobacteria); 10 of 12 orthologous groups of one pathway present.

- CpaA, Flp/Tad pilus assembly peptidase CpaA/TadV (COG4960): FRZ61_RS12020 (WP_151117914.1, 184 aa)
- CpaB, Flp/Tad pilus assembly protein CpaB/RcpC (COG3745): FRZ61_RS12025 (WP_151117916.1, 338 aa)
- CpaC, Flp/Tad pilus assembly secretin CpaC/RcpA (COG4964): FRZ61_RS12030 (WP_191909417.1, 472 aa)
- CpaE, Flp/Tad pilus assembly ATPase CpaE/TadZ, contains N-terminal REC/TadZ_N domain (COG4963): FRZ61_RS12040 (WP_151117922.1, 412 aa)
- CpaF, Flp/Tad pilus assembly ATPase CpaF/TadA (COG4962): FRZ61_RS12045 (WP_151117924.1, 570 aa), FRZ61_RS16185 (WP_151118716.1, 327 aa)
- Flp, Flp/Tad pilus pilin protein Flp (COG3847): FRZ61_RS03485 (WP_151114998.1, 62 aa), FRZ61_RS03490 (WP_151114999.1, 64 aa)
- TadB, Flp/Tad pilus assembly platform protein TadB (COG4965): FRZ61_RS12050 (WP_151117925.1, 330 aa)
- TadC, Flp/Tad pilus assembly platform protein TadC (COG2064): FRZ61_RS12055 (WP_151117927.1, 326 aa)
- TadD, Flp/Tad pilus assembly pilotin TadD, contains TPR repeats (COG5010): FRZ61_RS04090 (WP_151115107.1, 571 aa), FRZ61_RS05765 (WP_151115626.1, 1344 aa), FRZ61_RS05780 (WP_151115632.1, 2315 aa), FRZ61_RS09580 (WP_151116963.1, 818 aa), FRZ61_RS09585 (WP_151116965.1, 819 aa), FRZ61_RS12060 (WP_151117929.1, 376 aa), FRZ61_RS24855 (WP_191909198.1, 560 aa)
- TadE, Flp/Tad pilus assembly protein TadE/TadG (TadG includes C-terminal von Willebrand factor A (vWFA) domain) (COG4961): FRZ61_RS12065 (WP_191909419.1, 210 aa), FRZ61_RS12070 (WP_191909420.1, 190 aa)
Not found in this genome: RcpB (COG6008), TadF (COG6007)

Pathway or system: Flp/Tad pili.
